A KEGG organism pathway
Organism: Corynebacterium freiburgense (Prokaryotes > Bacteria > Actinomycetota > Corynebacterium)
The steps and any description are KEGG's general ones. This genome's genes are matched to them by orthology.

Reactions
* L-Tyrosine => L-Tyrosyl-tRNA(Tyr). ATP + L-Tyrosine + tRNA(Tyr) <=> AMP + Diphosphate + L-Tyrosyl-tRNA(Tyr) (R02918, EC 6.1.1.1). Catalysed by tyrosyl-tRNA synthetase: tyrS (CFREI_06235).
* L-Alanine => L-Alanyl-tRNA. ATP + L-Alanine + tRNA(Ala) <=> AMP + Diphosphate + L-Alanyl-tRNA (R03038, EC 6.1.1.7). Catalysed by alanyl-tRNA synthetase: alaS (CFREI_07585).
* L-Arginine => L-Arginyl-tRNA(Arg). ATP + L-Arginine + tRNA(Arg) <=> AMP + Diphosphate + L-Arginyl-tRNA(Arg) (R03646, EC 6.1.1.19). Catalysed by arginyl-tRNA synthetase: argS (CFREI_05235).
* L-Asparaginyl-tRNA(Asn) => L-Aspartyl-tRNA(Asn). L-Asparaginyl-tRNA(Asn) + L-Glutamate + Orthophosphate + ADP <=> L-Aspartyl-tRNA(Asn) + L-Glutamine + ATP + H2O (R04212, EC 6.3.5.6). Catalysed by aspartyl-tRNA(Asn)/glutamyl-tRNA(Gln) amidotransferase subunit A: gatA1 (CFREI_05555); aspartyl-tRNA(Asn)/glutamyl-tRNA(Gln) amidotransferase subunit B: gatB (CFREI_05680); aspartyl-tRNA(Asn)/glutamyl-tRNA(Gln) amidotransferase subunit C: gatC (CFREI_05550).
* L-Cysteine => L-Cysteinyl-tRNA(Cys). ATP + L-Cysteine + tRNA(Cys) <=> AMP + Diphosphate + L-Cysteinyl-tRNA(Cys) (R03650, EC 6.1.1.16). Catalysed by cysteinyl-tRNA synthetase: cysS (CFREI_11970).
* Glutaminyl-tRNA => L-Glutamyl-tRNA(Gln). Glutaminyl-tRNA + L-Glutamate + Orthophosphate + ADP <=> L-Glutamyl-tRNA(Gln) + L-Glutamine + ATP + H2O (R03905, EC 6.3.5.7). Catalysed by aspartyl-tRNA(Asn)/glutamyl-tRNA(Gln) amidotransferase subunit A: gatA1; aspartyl-tRNA(Asn)/glutamyl-tRNA(Gln) amidotransferase subunit B: gatB; aspartyl-tRNA(Asn)/glutamyl-tRNA(Gln) amidotransferase subunit C: gatC.
* Glycine => Glycyl-tRNA(Gly). ATP + Glycine + tRNA(Gly) <=> AMP + Diphosphate + Glycyl-tRNA(Gly) (R03654, EC 6.1.1.14). Catalysed by glycyl-tRNA synthetase: glyQS (CFREI_10120).
* L-Histidine => L-Histidyl-tRNA(His). ATP + L-Histidine + tRNA(His) <=> AMP + Diphosphate + L-Histidyl-tRNA(His) (R03655, EC 6.1.1.21). Catalysed by histidyl-tRNA synthetase: hisS (CFREI_07630).
* L-Isoleucine => L-Isoleucyl-tRNA(Ile). ATP + L-Isoleucine + tRNA(Ile) <=> AMP + Diphosphate + L-Isoleucyl-tRNA(Ile) (R03656, EC 6.1.1.5). Catalysed by isoleucyl-tRNA synthetase: ileS (CFREI_09345).
* L-Leucine => L-Leucyl-tRNA. ATP + L-Leucine + tRNA(Leu) <=> AMP + Diphosphate + L-Leucyl-tRNA (R03657, EC 6.1.1.4). Catalysed by leucyl-tRNA synthetase: leuS (CFREI_13530).
* L-Lysine => L-Lysyl-tRNA. ATP + L-Lysine + tRNA(Lys) <=> AMP + Diphosphate + L-Lysyl-tRNA (R03658, EC 6.1.1.6). Catalysed by lysyl-tRNA synthetase, class II: lysU (CFREI_12105).
* L-Methionine => L-Methionyl-tRNA. ATP + L-Methionine + tRNA(Met) <=> AMP + Diphosphate + L-Methionyl-tRNA (R03659, EC 6.1.1.10). Catalysed by methionyl-tRNA synthetase: metG (CFREI_04090).
* L-Methionyl-tRNA + 10-Formyltetrahydrofolate <=> Tetrahydrofolate + N-Formylmethionyl-tRNA (R03940, EC 2.1.2.9). Catalysed by methionyl-tRNA formyltransferase: fmt (CFREI_07375).
* L-Phenylalanine => L-Phenylalanyl-tRNA(Phe). ATP + L-Phenylalanine + tRNA(Phe) <=> AMP + Diphosphate + L-Phenylalanyl-tRNA(Phe) (R03660, EC 6.1.1.20). Catalysed by phenylalanyl-tRNA synthetase alpha chain: pheS (CFREI_06165); phenylalanyl-tRNA synthetase beta chain: pheT (CFREI_06170).
* L-Proline => L-Prolyl-tRNA(Pro). ATP + L-Proline + tRNA(Pro) <=> AMP + Diphosphate + L-Prolyl-tRNA(Pro) (R03661, EC 6.1.1.15). Catalysed by prolyl-tRNA synthetase: proS (CFREI_08505).
* L-Serine => L-Seryl-tRNA(Ser). ATP + L-Serine + tRNA(Ser) <=> AMP + Diphosphate + L-Seryl-tRNA(Ser) (R03662, EC 6.1.1.11). Catalysed by seryl-tRNA synthetase: serS (CFREI_13100).
* L-Threonine => L-Threonyl-tRNA(Thr). ATP + L-Threonine + tRNA(Thr) <=> AMP + Diphosphate + L-Threonyl-tRNA(Thr) (R03663, EC 6.1.1.3). Catalysed by threonyl-tRNA synthetase: thrS (CFREI_07765).
* L-Tryptophan => L-Tryptophanyl-tRNA(Trp). ATP + L-Tryptophan + tRNA(Trp) <=> AMP + Diphosphate + L-Tryptophanyl-tRNA(Trp) (R03664, EC 6.1.1.2). Catalysed by tryptophanyl-tRNA synthetase: trpS (CFREI_02560).
* L-Valine => L-Valyl-tRNA(Val). ATP + L-Valine + tRNA(Val) <=> AMP + Diphosphate + L-Valyl-tRNA(Val) (R03665, EC 6.1.1.9). Catalysed by valyl-tRNA synthetase: valS (CFREI_10630).
* L-Aspartate => L-Aspartyl-tRNA(Asp). tRNA(Asp) + L-Aspartate + ATP <=> L-Aspartyl-tRNA(Asp) + Diphosphate + AMP (R05577, EC 6.1.1.12). Catalysed by aspartyl-tRNA synthetase: aspS (CFREI_07600).
* L-Glutamate => L-Glutamyl-tRNA(Glu). tRNA(Glu) + L-Glutamate + ATP <=> L-Glutamyl-tRNA(Glu) + Diphosphate + AMP (R05578, EC 6.1.1.17). Catalysed by glutamyl-tRNA synthetase: gltX (CFREI_05840), gluQ (CFREI_06715).
* L-Serine => L-Seryl-tRNA(Sec). ATP + L-Serine + tRNA(Sec) <=> AMP + Diphosphate + L-Seryl-tRNA(Sec) (R08218, EC 6.1.1.11). Catalysed by seryl-tRNA synthetase: serS.

Other genes on the map
* CFREI_00060: tRNA-Ala [K14218]
* CFREI_03985: tRNA-Ala [K14218]
* CFREI_11370: tRNA-Ala [K14218]
* CFREI_00470: tRNA-Arg [K14219]
* CFREI_00480: tRNA-Arg [K14219]
* CFREI_03710: tRNA-Arg [K14219]
* CFREI_05215: tRNA-Arg [K14219]
* CFREI_10870: tRNA-Arg [K14219]
* CFREI_10045: tRNA-Asn [K14220]
* CFREI_11465: tRNA-Asp [K14221]
* CFREI_11480: tRNA-Asp [K14221]
* CFREI_07795: tRNA-Cys [K14222]
* CFREI_04360: tRNA-Gln [K14223]
* CFREI_05850: tRNA-Glu [K14224]
* CFREI_05870: tRNA-Glu [K14224]
* CFREI_05875: tRNA-Glu [K14224]
* CFREI_11485: tRNA-Glu [K14224]
* CFREI_07790: tRNA-Gly [K14225]
* CFREI_07805: tRNA-Gly [K14225]
* CFREI_07815: tRNA-Gly [K14225]
* CFREI_10700: tRNA-Gly [K14225]
* CFREI_12825: tRNA-Gly [K14225]
* CFREI_10905: tRNA-His [K14226]
* CFREI_00055: tRNA-Ile [K14227]
* CFREI_00120: tRNA-Ser [K14228]
* CFREI_04410: tRNA-Leu [K14228]
* CFREI_06025: tRNA-Leu [K14228]
* CFREI_11125: tRNA-Leu [K14228]
* CFREI_10960: tRNA-Lys [K14229]
* CFREI_11640: tRNA-Lys [K14229]
* CFREI_01505: tRNA-Met [K14230]
* CFREI_03270: tRNA-Met [K14230]
* CFREI_10040: tRNA-Met [K14230]
* CFREI_11460: tRNA-Phe [K14231]
* CFREI_00760: tRNA-Pro [K14232]
* CFREI_06420: tRNA-Pro [K14232]
* CFREI_10695: tRNA-Pro [K14232]
* CFREI_00445: tRNA-Ser [K14233]
* CFREI_00465: tRNA-Ser [K14233]
* CFREI_00510: tRNA-Ser [K14233]
* CFREI_00545: tRNA-Ser [K14233]
* CFREI_00930: tRNA-Thr [K14234]
* CFREI_01500: tRNA-Thr [K14234]
* CFREI_11905: tRNA-Thr [K14234]
* CFREI_01510: tRNA-Trp [K14235]
* CFREI_01485: tRNA-Tyr [K14236]
* CFREI_07785: tRNA-Val [K14237]
* CFREI_07800: tRNA-Val [K14237]
* CFREI_07810: tRNA-Val [K14237]
* CFREI_09980: tRNA-Val [K14237]

The pathway described above: Aminoacyl-tRNA biosynthesis - Corynebacterium freiburgense
KEGG pathway cfg00970
Class: Genetic Information Processing > Translation
